Organism: Allopontixanthobacter sediminis. Proteins placed by automatic annotation (unreviewed entries).

Sub-pathway: thiamine phosphate from 4-amino-2-methyl-5-diphosphomethylpyrimidine and 4-methyl-5-(2-phosphoethyl)-thiazole
Step 1 of 1: thiamine phosphate synthase (EC 2.5.1.3). Genes: thiE (GRI65_04850, A0A845AZV7)
  2-[(2R,5Z)-2-carboxy-4-methylthiazol-5(2H)-ylidene]ethyl phosphate + 4-amino-2-methyl-5-(diphosphooxymethyl)pyrimidine + 2 H(+) = thiamine phosphate + CO2 + diphosphate [RHEA:47844]
  4-methyl-5-(2-phosphooxyethyl)-thiazole + 4-amino-2-methyl-5-(diphosphooxymethyl)pyrimidine + H(+) = thiamine phosphate + diphosphate [RHEA:22328]
  2-(2-carboxy-4-methylthiazol-5-yl)ethyl phosphate + 4-amino-2-methyl-5-(diphosphooxymethyl)pyrimidine + 2 H(+) = thiamine phosphate + CO2 + diphosphate [RHEA:47848]

Sub-pathway: thiamine diphosphate from thiamine phosphate
Step 1 of 1: thiamine-phosphate kinase (EC 2.7.4.16). Genes: thiL (GRI65_13260, A0A845B4S8)
  thiamine phosphate + ATP = thiamine diphosphate + ADP [RHEA:15913]

Not placed at a step:
Member: phosphomethylpyrimidine synthase (EC 4.1.99.17). Genes: thiC (GRI65_14255, A0A845B826)
  5-amino-1-(5-phospho-beta-D-ribosyl)imidazole + S-adenosyl-L-methionine = 4-amino-2-methyl-5-(phosphooxymethyl)pyrimidine + CO + 5'-deoxyadenosine + formate + L-methionine + 3 H(+) [RHEA:24840]
Member: thiazole synthase (EC 2.8.1.10). Genes: thiS (GRI65_08505, A0A845B2T6)
  [ThiS sulfur-carrier protein]-C-terminal-Gly-aminoethanethioate + 2-iminoacetate + 1-deoxy-D-xylulose 5-phosphate = [ThiS sulfur-carrier protein]-C-terminal Gly-Gly + 2-[(2R,5Z)-2-carboxy-4-methylthiazol-5(2H)-ylidene]ethyl phosphate + 2 H2O + H(+) [RHEA:26297]
Other members. Genes: GRI65_06430 (A0A845B3U9)

Pathway: thiamine diphosphate biosynthesis (cofactor biosynthesis) in Allopontixanthobacter sediminis.
